Alpha-ribazole biosynthesis in Hyphomonas polymorpha PS728

Class: Nucleoside biosynthesis. Proteins placed by automatic annotation (unreviewed entries).

Sub-pathway: alpha-ribazole from 5,6-dimethylbenzimidazole
Step 1 of 2: nicotinate-nucleotide--dimethylbenzimidazole phosphoribosyltransferase (EC 2.4.2.21). Genes: HPO_18305 (A0A062V9H5), cobT (HPO_07387, A0A062V9R4)
  5,6-dimethylbenzimidazole + nicotinate beta-D-ribonucleotide = alpha-ribazole 5'-phosphate + nicotinate + H(+) [RHEA:11196]
